Organism: Comamonas thiooxydans. Proteins placed by automatic annotation (unreviewed entries).

Sub-pathway: IMP from 5-formamido-1-(5-phospho-D-ribosyl)imidazole-4-carboxamide
Step 1 of 1: IMP cyclohydrolase (EC 3.5.4.10); phosphoribosylaminoimidazolecarboxamide formyltransferase (EC 2.1.2.3). Genes: purH (P608_22880, A0A0E3BP00)
  IMP + H2O = 5-formamido-1-(5-phospho-D-ribosyl)imidazole-4-carboxamide [RHEA:18445]
  (6R)-10-formyltetrahydrofolate + 5-amino-1-(5-phospho-beta-D-ribosyl)imidazole-4-carboxamide = 5-formamido-1-(5-phospho-D-ribosyl)imidazole-4-carboxamide + (6S)-5,6,7,8-tetrahydrofolate [RHEA:22192]

Sub-pathway: N(1)-(5-phospho-D-ribosyl)glycinamide from 5-phospho-alpha-D-ribose 1-diphosphate
Step 1 of 2: amidophosphoribosyltransferase (EC 2.4.2.14). Genes: purF (P608_16725, A0A0K6I8V3)
  5-phospho-beta-D-ribosylamine + L-glutamate + diphosphate = 5-phospho-alpha-D-ribose 1-diphosphate + L-glutamine + H2O [RHEA:14905]
Step 2 of 2: phosphoribosylamine--glycine ligase (EC 6.3.4.13). Genes: purD (P608_08530, A0A454Y783)
  5-phospho-beta-D-ribosylamine + glycine + ATP = N(1)-(5-phospho-beta-D-ribosyl)glycinamide + ADP + phosphate + H(+) [RHEA:17453]

Sub-pathway: N(2)-formyl-N(1)-(5-phospho-D-ribosyl)glycinamide from N(1)-(5-phospho-D-ribosyl)glycinamide (10-formyl THF route)
Step 1 of 1: phosphoribosylglycinamide formyltransferase 1 (EC 2.1.2.2). Genes: purN (P608_00300, A0A096FJX4)
  N(1)-(5-phospho-beta-D-ribosyl)glycinamide + (6R)-10-formyltetrahydrofolate = N(2)-formyl-N(1)-(5-phospho-beta-D-ribosyl)glycinamide + (6S)-5,6,7,8-tetrahydrofolate + H(+) [RHEA:15053]

Sub-pathway: N(2)-formyl-N(1)-(5-phospho-D-ribosyl)glycinamide from N(1)-(5-phospho-D-ribosyl)glycinamide (formate route)
Step 1 of 1: phosphoribosylglycinamide formyltransferase 2 (EC 6.3.1.21). Genes: purT (P608_00910, A0A0E3C178)
  N(1)-(5-phospho-beta-D-ribosyl)glycinamide + formate + ATP = N(2)-formyl-N(1)-(5-phospho-beta-D-ribosyl)glycinamide + ADP + phosphate + H(+) [RHEA:24829]

Sub-pathway: 5-amino-1-(5-phospho-D-ribosyl)imidazole from N(2)-formyl-N(1)-(5-phospho-D-ribosyl)glycinamide
Step 1 of 2: phosphoribosylformylglycinamidine synthase (EC 6.3.5.3). Genes: purL (P608_18720, A0A0E3BTY2)
  N(2)-formyl-N(1)-(5-phospho-beta-D-ribosyl)glycinamide + L-glutamine + ATP + H2O = 2-formamido-N(1)-(5-O-phospho-beta-D-ribosyl)acetamidine + L-glutamate + ADP + phosphate + H(+) [RHEA:17129]
Step 2 of 2: phosphoribosylformylglycinamidine cyclo-ligase (EC 6.3.3.1). Genes: purM (P608_20630, A0A0E3BCX4)
  2-formamido-N(1)-(5-O-phospho-beta-D-ribosyl)acetamidine + ATP = 5-amino-1-(5-phospho-beta-D-ribosyl)imidazole + ADP + phosphate + H(+) [RHEA:23032]

Sub-pathway: 5-amino-1-(5-phospho-D-ribosyl)imidazole-4-carboxylate from 5-amino-1-(5-phospho-D-ribosyl)imidazole (N5-CAIR route)
Step 1 of 2: 5-(carboxyamino)imidazole ribonucleotide synthase (EC 6.3.4.18). Genes: purK (P608_19345, A0A096DUW7)
  5-amino-1-(5-phospho-beta-D-ribosyl)imidazole + hydrogencarbonate + ATP = 5-carboxyamino-1-(5-phospho-D-ribosyl)imidazole + ADP + phosphate + 2 H(+) [RHEA:19317]
Step 2 of 2: 5-(carboxyamino)imidazole ribonucleotide mutase (EC 5.4.99.18). Genes: purE (P608_19340, A0A096ELW0)
  5-carboxyamino-1-(5-phospho-D-ribosyl)imidazole + H(+) = 5-amino-1-(5-phospho-D-ribosyl)imidazole-4-carboxylate [RHEA:13193]

Sub-pathway: 5-amino-1-(5-phospho-D-ribosyl)imidazole-4-carboxamide from 5-amino-1-(5-phospho-D-ribosyl)imidazole-4-carboxylate
Step 1 of 2: phosphoribosylaminoimidazolesuccinocarboxamide synthase (EC 6.3.2.6). Genes: purC (P608_26050, A0A0K6HWA9)
  5-amino-1-(5-phospho-D-ribosyl)imidazole-4-carboxylate + L-aspartate + ATP = (2S)-2-[5-amino-1-(5-phospho-beta-D-ribosyl)imidazole-4-carboxamido]succinate + ADP + phosphate + 2 H(+) [RHEA:22628]
Step 2 of 2: adenylosuccinate lyase (EC 4.3.2.2). Genes: P608_26535 (A0A0E3BPR5)
  (2S)-2-[5-amino-1-(5-phospho-beta-D-ribosyl)imidazole-4-carboxamido]succinate = 5-amino-1-(5-phospho-beta-D-ribosyl)imidazole-4-carboxamide + fumarate [RHEA:23920]
  N(6)-(1,2-dicarboxyethyl)-AMP = fumarate + AMP [RHEA:16853]

Sub-pathway: formate from 10-formyl-5,6,7,8-tetrahydrofolate
Step 1 of 1: formyltetrahydrofolate deformylase (EC 3.5.1.10). Genes: purU (P608_13760, A0A096FJX2)
  (6R)-10-formyltetrahydrofolate + H2O = (6S)-5,6,7,8-tetrahydrofolate + formate + H(+) [RHEA:19833]

Pathway: IMP biosynthesis via de novo pathway (purine metabolism) in Comamonas thiooxydans.
